Organism: Brassica napus
Source: MapMan bin assignment (PLAZA 5.0)

Genes assigned to this bin (2):
- A10p33370
- C09p74280

MapMan bin: RNA processing > organelle machinery > ribonuclease activities > exoribonuclease (RNase R)
Identifier: 16.11.1.2
Parent bin: RNA processing > organelle machinery > ribonuclease activities
